Protein lipoylation via endogenous pathway in Oxalobacter formigenes OXCC13

Class: Protein modification. Proteins placed by automatic annotation (unreviewed entries).

Sub-pathway: protein N(6)-(lipoyl)lysine from octanoyl-[acyl-carrier-protein]
Step 1 of 2: lipoyl(octanoyl) transferase (EC 2.3.1.181). Genes: lipB (OFBG_01840, C3XC86)
  octanoyl-[ACP] + L-lysyl-[protein] = N(6)-octanoyl-L-lysyl-[protein] + holo-[ACP] + H(+) [RHEA:17665]
Step 2 of 2: lipoyl synthase (EC 2.8.1.8). Genes: lipA (OFBG_01841, C3XC87)
  [[Fe-S] cluster scaffold protein carrying a second [4Fe-4S](2+) cluster] + N(6)-octanoyl-L-lysyl-[protein] + 2 oxidized [2Fe-2S]-[ferredoxin] + 2 S-adenosyl-L-methionine + 4 H(+) = [[Fe-S] cluster scaffold protein] + N(6)-[(R)-dihydrolipoyl]-L-lysyl-[protein] + 4 Fe(3+) + 2 hydrogen sulfide + 2 5'-deoxyadenosine + 2 L-methionine + 2 reduced [2Fe-2S]-[ferredoxin] [RHEA:16585]
